Carbohydrate-active enzymes of one genome, by CAZy family (locus or protein name [GenBank protein]).
Glycoside Hydrolases (GH) in 22 proteins; GlycosylTransferases (GT) in 43 proteins; Polysaccharide Lyases (PL) in 4 proteins; Carbohydrate Esterases (CE) in 2 proteins; Carbohydrate-Binding Modules (CBM) in 4 proteins

GH3
  H681_16210 [AGI25110.1]
  H681_16930 [AGI25254.1]
GH15
  H681_14200 [AGI24710.1]
GH17
  H681_17390 [AGI25346.1]
GH17+GT2
  H681_07505 [AGI23377.1]
GH19
  H681_14115 [AGI24693.1]
GH23
  H681_16290 [AGI25126.1]
  H681_15780 [AGI25024.1]
  H681_18755 [AGI25618.1]
GH23+CBM50+CBM50+CBM50
  H681_10835 [AGI24039.1]
GH39
  H681_23795 [AGI26626.1]
GH50
  H681_07305 [AGI23337.1]
GH73
  H681_08810 (FlgJ) [AGI23636.1]
GH102
  H681_11195 [AGI24109.1]
GH103
  H681_03300 [AGI22542.1]
  H681_03350 [AGI22552.1]
  H681_05470 [AGI22974.1]
  H681_09420 [AGI23758.1]
GH186
  H681_22820 [AGI26431.1]
GHnc
  H681_01220 [AGI22126.1]
  H681_16025 [AGI25073.1]
  H681_03305 [AGI22543.1]
GT2
  H681_19430 [AGI25753.1]
  H681_11610 [AGI24192.1]
  H681_01085 [AGI22099.1]
  H681_05045 [AGI22889.1]
  H681_22420 [AGI26351.1]
  H681_22815 [AGI26430.1]
  H681_23260 [AGI26519.1]
  H681_23805 [AGI26628.1]
  H681_23825 [AGI26632.1]
  H681_08485 [AGI23571.1]
GT4
  H681_00555 [AGI21993.1]
  H681_00560 [AGI21994.1]
  H681_00605 [AGI22003.1]
  H681_00610 [AGI22004.1]
  H681_08460 [AGI23566.1]
  H681_08480 [AGI23570.1]
  H681_09340 [AGI23742.1]
  H681_17195 [AGI25307.1]
  H681_19995 [AGI25866.1]
  H681_22450 [AGI26357.1]
  H681_22480 [AGI26363.1]
  H681_23250 [AGI26517.1]
  H681_23790 [AGI26625.1]
  H681_23800 [AGI26627.1]
  H681_00600 [AGI22002.1]
  H681_07445 [AGI23365.1]
GT9
  H681_22485 [AGI26364.1]
  H681_22490 [AGI26365.1]
GT19
  H681_07625 (LpxB) [AGI23401.1]
GT20
  H681_14195 [AGI24709.1]
GT28
  H681_05630 (MurG) [AGI23006.1]
GT30
  H681_22345 [AGI26336.1]
GT51
  H681_01710 (MtgA) [AGI22224.1]
  H681_20890 [AGI26045.1]
  H681_22640 [AGI26395.1]
GT73
  H681_22430 (fragment) [AGI26353.1]
GT83
  H681_05030 (ArnT) [AGI22886.1]
GT104
  H681_15715 [AGI25011.1]
GT119
  H681_05625 [AGI23005.1]
  H681_03295 [AGI22541.1]
GT121
  H681_22415 [AGI26350.1]
GTnc
  H681_08475 [AGI23569.1]
PL5
  H681_19460 (AlgL) [AGI25759.1]
PL7
  H681_09415 [AGI23757.1]
  H681_10710 [AGI24014.1]
  H681_12685 [AGI24407.1]
CE4
  H681_15410 [AGI24950.1]
CE11
  H681_05660 (LpxC) [AGI23012.1]
CBM50
  H681_01580 [AGI22198.1]
  H681_00310 [AGI21944.1]
  H681_22160 [AGI26299.1]

This is Pseudomonas sp. ATCC 13867.